CRISPR-Cas system in Octadecabacter arcticus 238

Genome GCF_000155735.2 (Alphaproteobacteria); 1 of 46 orthologous groups present.

- Csa3, CRISPR-associated protein Csa3, CARF domain (COG3415): OA238_RS01410 (WP_015493773.1, 355 aa), OA238_RS02015 (WP_015493861.1, 355 aa), OA238_RS02155 (WP_015493888.1, 355 aa), OA238_RS02375 (WP_015493922.1, 355 aa), OA238_RS02535 (WP_015493952.1, 355 aa), OA238_RS03095 (WP_015494038.1, 355 aa), OA238_RS03545 (WP_015494112.1, 355 aa), OA238_RS03625 (WP_015494121.1, 355 aa), OA238_RS03675 (WP_015494129.1, 366 aa), OA238_RS03935 (WP_015494172.1, 355 aa), OA238_RS04125 (WP_015494202.1, 366 aa), OA238_RS04500 (WP_015494266.1, 366 aa), OA238_RS05100 (WP_015494349.1, 355 aa), OA238_RS05735 (WP_015494455.1, 355 aa), OA238_RS06640 (WP_015494593.1, 355 aa), OA238_RS07555 (WP_015494734.1, 355 aa), OA238_RS09220 (WP_015494958.1, 355 aa), OA238_RS09470 (WP_015494993.1, 355 aa), OA238_RS11305 (WP_015495269.1, 170 aa), OA238_RS12190 (WP_015495398.1, 355 aa), OA238_RS13105 (WP_015495538.1, 355 aa), OA238_RS13475 (WP_015495587.1, 355 aa), OA238_RS13990 (WP_015495663.1, 355 aa), OA238_RS15275 (WP_015495864.1, 355 aa), OA238_RS15285 (WP_015495865.1, 355 aa), OA238_RS16935 (WP_015496113.1, 355 aa), OA238_RS18990 (WP_015496433.1, 355 aa), OA238_RS19025 (WP_015496439.1, 355 aa), OA238_RS19070 (WP_015496444.1, 355 aa), OA238_RS19615 (WP_015496538.1, 332 aa), OA238_RS19975 (WP_015496597.1, 355 aa), OA238_RS19980 (WP_015496598.1, 355 aa), OA238_RS22480 (WP_015496982.1, 355 aa), OA238_RS23860 (WP_015497188.1, 360 aa), OA238_RS24250 (WP_015497233.1, 355 aa), OA238_RS24345 (WP_015497249.1, 355 aa), OA238_RS25545 (WP_015497414.1, 355 aa), OA238_RS25800 (WP_044038823.1, 454 aa), OA238_RS26735 (WP_144056084.1, 355 aa), OA238_RS26860 (WP_015497593.1, 355 aa), OA238_RS27415 (WP_015495668.1, 170 aa), OA238_RS27655 (WP_044039140.1, 169 aa), OA238_RS28830 (WP_083906868.1, 354 aa), OA238_RS29530 (WP_085982720.1, 354 aa), OA238_RS29585 (WP_085982724.1, 354 aa), OA238_RS29610 (WP_085982726.1, 354 aa), OA238_RS29755 (WP_245581448.1, 338 aa), OA238_RS29790 (WP_085982734.1, 354 aa), OA238_RS29945 (WP_085982740.1, 354 aa), OA238_RS30140 (WP_085982756.1, 354 aa), OA238_RS30150 (WP_085982757.1, 354 aa), OA238_RS30200 (WP_085982761.1, 354 aa), OA238_RS30290 (WP_085982764.1, 354 aa), OA238_RS30505 (WP_085982771.1, 354 aa), OA238_RS30780 (WP_085982783.1, 354 aa), OA238_RS30810 (WP_085982785.1, 354 aa), OA238_RS30865 (WP_245581391.1, 338 aa)
Not found in this genome: Cas3 (COG1203), Csm5 (COG1332), Cmr4 (COG1336), Csm3 (COG1337), Cas2 (COG1343), Cas10 (COG1353), Cmr1 (COG1367), Csm2 (COG1421), Cas4 (COG1468), Csx1 (COG1517), Cas1 (COG1518), Csm4 (COG1567), Cas6 (COG1583), Cmr6 (COG1604), Cas5 (COG1688), Cmr3 (COG1769), Cas7 (COG1857), Cas3 (COG2254), Cmr5 (COG3337), Cas9 (COG3513), Cas7 (COG3649), Csm6 (COG4006), Cas4 (COG4343), Cas6a (COG5551), Cas10d (COG5930), Cas12a (COG5931), Cas3f (COG5932), Cas5f (COG5933), Cas6e (COG5934), Cas6f (COG5935), Cas7f (COG5936), Cas8a4 (COG5937), Cas8b1 (COG5938), Cas8b2 (COG5939), Cas8b3 (COG5940), Cas8c (COG5941), Cas8e (COG5942), Cas8f (COG5943), Cas8g1 (COG5944), Csb1gr7 (COG5945), Csb5gr5 (COG5946), Csc1gr5 (COG5947), Csc2gr7 (COG5948), Cse2gr11 (COG5949), Csx10gr5 (COG5950)
